Biotin biosynthesis in Blautia luti

Class: Cofactor biosynthesis. Proteins placed by automatic annotation (unreviewed entries).

Sub-pathway: biotin from 7,8-diaminononanoate
Step 2 of 2: biotin synthase (EC 2.8.1.6). Genes: bioB_1 (RSSSTS7063_02212, A0A564VF63)
  (4R,5S)-dethiobiotin + (sulfur carrier)-SH + 2 reduced [2Fe-2S]-[ferredoxin] + 2 S-adenosyl-L-methionine = (sulfur carrier)-H + biotin + 2 5'-deoxyadenosine + 2 L-methionine + 2 oxidized [2Fe-2S]-[ferredoxin] [RHEA:22060]
